Porphyrin metabolism - Microbacterium rhizosphaerae
KEGG pathway mrg00860
Organism: Microbacterium rhizosphaerae (Prokaryotes > Bacteria > Actinomycetota > Microbacterium)
Derived from the reference map by orthology, which does not show that the pathway is active here.
Class: Metabolism > Metabolism of cofactors and vitamins

## Heme biosynthesis, plants and bacteria, glutamate => heme (module M00121, partly present)
1. L-Glutamate => L-Glutamyl-tRNA(Glu). tRNA(Glu) + L-Glutamate + ATP <=> L-Glutamyl-tRNA(Glu) + Diphosphate + AMP (R05578, EC 6.1.1.17). Catalysed by glutamyl-tRNA synthetase: gltX (SM116_11110).
2. L-Glutamyl-tRNA(Glu) => (S)-4-Amino-5-oxopentanoate. L-Glutamyl-tRNA(Glu) + NADPH + H+ <=> (S)-4-Amino-5-oxopentanoate + tRNA(Glu) + NADP+ (R04109, EC 1.2.1.70). Catalysed by glutamyl-tRNA reductase: SM116_12660.
3. (S)-4-Amino-5-oxopentanoate => 5-Aminolevulinate. 5-Aminolevulinate <=> (S)-4-Amino-5-oxopentanoate (R02272, EC 5.4.3.8). Catalysed by glutamate-1-semialdehyde 2,1-aminomutase: hemL (SM116_03135).
4. 5-Aminolevulinate => Porphobilinogen. 2 5-Aminolevulinate <=> Porphobilinogen + 2 H2O (R00036, EC 4.2.1.24). Catalysed by porphobilinogen synthase: hemB (SM116_03130).
5. Porphobilinogen => Hydroxymethylbilane. 4 Porphobilinogen + H2O <=> Hydroxymethylbilane + 4 Ammonia (R00084, EC 2.5.1.61). Catalysed by hydroxymethylbilane synthase: hemC (SM116_12640).
6. Hydroxymethylbilane => Uroporphyrinogen III. Hydroxymethylbilane <=> Uroporphyrinogen III + H2O (R03165, EC 4.2.1.75). Catalysed by uroporphyrinogen-III synthase: SM116_10550.
7. Uroporphyrinogen III => Coproporphyrinogen III. Uroporphyrinogen III <=> Coproporphyrinogen III + 4 CO2 (R03197, EC 4.1.1.37). Catalysed by uroporphyrinogen decarboxylase: hemE (SM116_12655).
8. Coproporphyrinogen III => Protoporphyrinogen IX. Reaction R03220 or R06895. No gene is listed for this step.
9. Protoporphyrinogen IX => Protoporphyrin. Protoporphyrinogen IX + 3 Oxygen <=> Protoporphyrin + 3 Hydrogen peroxide (R03222, EC 1.3.3.4). Catalysed by protoporphyrinogen/coproporphyrinogen III oxidase: SM116_03105. Alternatively: Protoporphyrinogen IX + 3 Quinone <=> Protoporphyrin + 3 Hydroquinone (R09489, EC 1.3.5.3). Catalysed by menaquinone-dependent protoporphyrinogen oxidase: SM116_04795.
10. Protoporphyrin => Heme. Protoporphyrin + Fe2+ <=> Heme + 2 H+ (R00310, EC 4.98.1.1). Catalysed by protoporphyrin/coproporphyrin ferrochelatase: SM116_12645.

## Heme biosynthesis, bacteria, glutamyl-tRNA => coproporphyrin III => heme (module M00926, partly present)
1. L-Glutamyl-tRNA(Glu) => (S)-4-Amino-5-oxopentanoate. Reaction R04109 (SM116_12660), as in step 2 of module M00121.
2. (S)-4-Amino-5-oxopentanoate => 5-Aminolevulinate. Reaction R02272 (hemL), as in step 3 of module M00121.
3. 5-Aminolevulinate => Porphobilinogen. Reaction R00036 (hemB), as in step 4 of module M00121.
4. Porphobilinogen => Hydroxymethylbilane. Reaction R00084 (hemC), as in step 5 of module M00121.
5. Hydroxymethylbilane => Uroporphyrinogen III. Reaction R03165 (SM116_10550), as in step 6 of module M00121.
6. Uroporphyrinogen III => Coproporphyrinogen III. Reaction R03197 (hemE), as in step 7 of module M00121.
7. Coproporphyrinogen III => Coproporphyrin III. Coproporphyrinogen III + 3 Oxygen <=> Coproporphyrin III + 3 Hydrogen peroxide (R04178, EC 1.3.3.15). Catalysed by protoporphyrinogen/coproporphyrinogen III oxidase: SM116_03105.
8. Coproporphyrin III => Fe-coproporphyrin III. Fe-coproporphyrin III + 2 H+ <=> Coproporphyrin III + Fe2+ (R11329, EC 4.99.1.9). Catalysed by protoporphyrin/coproporphyrin ferrochelatase: SM116_12645.
9. Fe-coproporphyrin III => Heme. Reaction R11522. No gene is listed for this step.

## Further reactions
Uroporphyrinogen III => Precorrin 2. 2 S-Adenosyl-L-methionine + Uroporphyrinogen III <=> 2 S-Adenosyl-L-homocysteine + Precorrin 2 (R03194, EC 2.1.1.107). Catalysed by uroporphyrin-III C-methyltransferase: cobA (SM116_02165), cobA (SM116_10545).
Uroporphyrinogen I => Coproporphyrinogen I. Uroporphyrinogen I <=> Coproporphyrinogen I + 4 CO2 (R04972, EC 4.1.1.37). Catalysed by uroporphyrinogen decarboxylase: hemE.
Protoporphyrin => Magnesium protoporphyrin. ATP + Protoporphyrin + Magnesium cation + H2O <=> ADP + Orthophosphate + Magnesium protoporphyrin + 2 H+ (R03877, EC 6.6.1.1). Catalysed by magnesium chelatase subunit I: SM116_16370.
Biliverdin => Bilirubin. Bilirubin + Oxidised coenzyme F420-(gamma-Glu)n <=> Biliverdin + Reduced coenzyme F420-(gamma-Glu)n (R12481, EC 1.3.98.-). Catalysed by F420H(2)-dependent biliverdin reductase: SM116_13185.
Heme => Heme O. Heme + H2O + trans,trans-Farnesyl diphosphate <=> Heme O + Diphosphate (R07411, EC 2.5.1.141). Catalysed by heme o synthase: SM116_10200.
Heme O => Heme A. Heme O + H2O + 2 Acceptor <=> Heme A + 2 Reduced acceptor (R07412, EC 1.17.99.9). Catalysed by heme a synthase: SM116_10180.
